A KEGG organism pathway
Organism: Arcanobacterium pinnipediorum (Prokaryotes > Bacteria > Actinomycetota > Arcanobacterium)
The steps and any description are KEGG's general ones. This genome's genes are matched to them by orthology.

Interactions and regulation (reference wiring, genes placed by orthology)
* Key: -> activation, -| inhibition, => induced expression, =| repressed expression, --- binding, -+- dissociation, ..> indirect effect, -/- lost interaction, ... state change.
* Orthophosphate is linked to the complex of pstB + pstA + pstC + pstS (relation type not given)
* Lipopolysaccharide is linked to NG665_00195 [wzt] (relation type not given)
* Alkanesulfonate is linked to NG665_01385 [ssuB] (relation type not given)
* Thiamine is linked to the complex of NG665_00660 [thiQ] + NG665_00655 [thiP] + NG665_00650 [thiB] (relation type not given)
* Fe3+ is linked to the complex of NG665_01555 [afuC]/NG665_03170 [afuC] + NG665_01545 [afuA] (relation type not given)
* L-Cystine is linked to the complex of NG665_05810 [tcyC] + NG665_05815 [tcyB] + NG665_05820 [tcyA] (relation type not given)
* Maltose/Maltodextrin is linked to ugpC (relation type not given)
* Betaine/Choline/L-Proline is linked to the complex of NG665_05220 [opuA] + NG665_05225 [opuC] (relation type not given)
* Galactose oligosaccharide/Cyclomaltodextrin/Maltodextrin is linked to the complex of ugpC + NG665_01715 [ganQ] + NG665_01710 [ganP] + NG665_01705 [cycB] (relation type not given)
* Melibiose/Raffinose/Isomaltotriose is linked to ugpC (relation type not given)
* Mannitol/D-Sorbitol is linked to ugpC (relation type not given)
* D-Methionine is linked to the complex of NG665_05065 [metN] + NG665_05070 [metI] + NG665_05075 [metQ] (relation type not given)
* Sucrose/Maltose/alpha,alpha-Trehalose is linked to ugpC (relation type not given)
* alpha,alpha-Trehalose/Maltose is linked to the complex of NG665_07315 [thuG] + NG665_07320 [thuF] + NG665_07325 [thuE] (relation type not given)
* Glutathione is linked to the complex of NG665_07090 [gsiA] + NG665_07095 [gsiD] + NG665_07100 [gsiC] + NG665_07085 [gsiB] (relation type not given)
* Cellobiose is linked to ugpC (relation type not given)
* alpha-1,5-L-Arabinobiose/alpha-1,5-L-Arabinotriose/alpha-1,5-L-Arabinotetraose is linked to ugpC (relation type not given)
* Chitobiose is linked to ugpC (relation type not given)
* Manganese is linked to the complex of NG665_05780 [mntA] + NG665_05775 [mntB] + NG665_05785 [mntC] (relation type not given)
* D-Glucose/D-Mannose is linked to ugpC (relation type not given)
* Adenosine/Inosine/Uridine is linked to the complex of NG665_06200 [bmpA] + NG665_06185 [nupC] + NG665_06195 [nupA] + NG665_06190 [nupB] (relation type not given)
* Zinc cation is linked to the complex of NG665_03465 [znuC] + NG665_03460 [znuB] + NG665_03470 [znuA] (relation type not given)
* Zinc cation/Manganese/Fe2+ is linked to the complex of NG665_00590 [troB] + NG665_00600 [troD] + NG665_00595 [troC] + NG665_00585 [troA] (relation type not given)
* Methyl beta-D-galactoside is linked to the complex of NG665_03500 [mglA] + NG665_03505 [mglC] + NG665_03495 [mglB] (relation type not given)
* Biotin is linked to NG665_05930 [ecfT] (relation type not given)

Genes
* NG665_01385: ABC transporter ATP-binding protein [K15555; EC 7.6.2.14]
* NG665_01545: iron ABC transporter substrate-binding protein [K02012]
* NG665_01555: ABC transporter ATP-binding protein [K02010; EC 7.2.2.7]
* NG665_03170: ABC transporter ATP-binding protein [K02010; EC 7.2.2.7]
* NG665_00650: thiamine ABC transporter substrate-binding protein [K02064]
* NG665_00655: iron ABC transporter permease [K02063]
* NG665_00660: ABC transporter ATP-binding protein [K02062; EC 7.6.2.15]
* NG665_05225: ABC transporter permease/substrate-binding protein [K05845]
* NG665_05220: ABC transporter ATP-binding protein [K05847; EC 7.6.2.9]
* ugpC (NG665_07810): sn-glycerol-3-phosphate ABC transporter ATP-binding protein UgpC [K10112; EC 7.5.2.-]
* NG665_01705: extracellular solute-binding protein [K15770]
* NG665_01710: ABC transporter permease subunit [K15771]
* NG665_01715: sugar ABC transporter permease [K15772]
* NG665_07325: ABC transporter substrate-binding protein [K10236]
* NG665_07320: sugar ABC transporter permease [K10237]
* NG665_07315: carbohydrate ABC transporter permease [K10238]
* NG665_06200: BMP family ABC transporter substrate-binding protein [K07335]
* NG665_06190: ABC transporter permease [K23535]
* NG665_06185: ABC transporter permease [K23536]
* NG665_06195: ABC transporter ATP-binding protein [K23537]
* NG665_03495: substrate-binding domain-containing protein [K10540]
* NG665_03505: galactoside ABC transporter permease [K10541]
* NG665_03500: sugar ABC transporter ATP-binding protein [K10542; EC 7.5.2.11]
* pstS (NG665_05955): phosphate ABC transporter substrate-binding protein PstS [K02040]
* pstC (NG665_05950): phosphate ABC transporter permease subunit PstC [K02037]
* pstA (NG665_05945): phosphate ABC transporter permease PstA [K02038]
* pstB (NG665_05940): phosphate ABC transporter ATP-binding protein PstB [K02036; EC 7.3.2.1]
* NG665_05820: transporter substrate-binding domain-containing protein [K02424]
* NG665_05815: amino acid ABC transporter permease [K10009]
* NG665_05810: amino acid ABC transporter ATP-binding protein [K10010; EC 7.4.2.1]
* NG665_05075: MetQ/NlpA family ABC transporter substrate-binding protein [K02073]
* NG665_05070: ABC transporter permease subunit [K02072]
* NG665_05065: ATP-binding cassette domain-containing protein [K02071]
* NG665_07085: ABC transporter family substrate-binding protein [K13889]
* NG665_07100: ABC transporter permease [K13890]
* NG665_07095: ABC transporter permease [K13891]
* NG665_07090: ABC transporter ATP-binding protein [K13892]
* NG665_05785: metal ABC transporter substrate-binding protein [K11601]
* NG665_05775: metal ABC transporter permease [K11602]
* NG665_05780: metal ABC transporter ATP-binding protein [K11603; EC 7.2.2.5]
* NG665_03470: metal ABC transporter substrate-binding protein [K09815]
* NG665_03460: metal ABC transporter permease [K09816]
* NG665_03465: ATP-binding cassette domain-containing protein [K09817; EC 7.2.2.20]
* NG665_00585: metal ABC transporter substrate-binding protein [K11707]
* NG665_00595: metal ABC transporter permease [K11708]
* NG665_00600: metal ABC transporter permease [K11709]
* NG665_00590: metal ABC transporter ATP-binding protein [K11710; EC 7.2.2.5]
* NG665_05930: energy-coupling factor transporter transmembrane protein EcfT [K16785]
* NG665_00195: ABC transporter ATP-binding protein [K09691; EC 7.5.2.14]
* ftsX (NG665_06035): permease-like cell division protein FtsX [K09811]
* ftsE (NG665_06040): cell division ATP-binding protein FtsE [K09812]
* NG665_05920: ABC transporter ATP-binding protein/permease [K14698; EC 7.-.-.-]
* NG665_05915: ABC transporter ATP-binding protein/permease [K14699; EC 7.-.-.-]
* NG665_03620: ABC transporter ATP-binding protein/permease [K18887]
* NG665_03615: ABC transporter ATP-binding protein/permease [K18888]
* cydC (NG665_05430): thiol reductant ABC exporter subunit CydC [K16012]
* cydD (NG665_05425): thiol reductant ABC exporter subunit CydD [K16013]

Name of this pathway: ABC transporters - Arcanobacterium pinnipediorum
KEGG pathway apii02010
Class: Environmental Information Processing > Membrane transport

The ATP-binding cassette (ABC) transporters form one of the largest known protein families, and are widespread in bacteria, archaea, and eukaryotes. They couple ATP hydrolysis to active transport of a wide variety of substrates such as ions, sugars, lipids, sterols, peptides, proteins, and drugs. The structure of a prokaryotic ABC transporter usually consists of three components; typically two integral membrane proteins each having six transmembrane segments, two peripheral proteins that bind and hydrolyze ATP, and a periplasmic (or lipoprotein) substrate-binding protein. Many of the genes for the three components form operons as in fact observed in many bacterial and archaeal genomes. On the other hand, in a typical eukaryotic ABC transporter, the membrane spanning protein and the ATP-binding protein are fused, forming a multi-domain protein with the membrane-spanning domain (MSD) and the nucleotide-binding domain (NBD).
